3,4-dihydroxybenzoate biosynthesis in Bradyrhizobium cajani

Class: Aromatic compound metabolism. Proteins placed by automatic annotation (unreviewed entries).

Sub-pathway: 3,4-dihydroxybenzoate from 3-dehydroquinate
Step 2 of 2: 3-dehydroshikimate dehydratase (EC 4.2.1.118). Genes: GPL20_17950 (A0A844T7H1)
  3-dehydroshikimate = 3,4-dihydroxybenzoate + H2O [RHEA:24848]
